MapMan bin: Nutrient uptake > metal homeostasis > iron > long-distance iron transport
Species: Cucumis sativus L.
Database: MapMan bin assignment (PLAZA 5.0)
Identifier: 25.4.2.5
Parent bin: Nutrient uptake > metal homeostasis > iron
Child terms with annotated genes: Nutrient uptake > metal homeostasis > iron > long-distance iron transport > ferric-citrate complex transporter (FRD) (3); Nutrient uptake > metal homeostasis > iron > long-distance iron transport > ferric cation chelator protein (FPN) (1); Nutrient uptake > metal homeostasis > iron > long-distance iron transport > metal chelator nicotianamine transporter (TCR) (5)

Nutrient uptake > metal homeostasis > iron > long-distance iron transport > ferric-citrate complex transporter (FRD) (3):
- CsaV3_3G032150
- CsaV3_4G024250
- CsaV3_7G031060

Nutrient uptake > metal homeostasis > iron > long-distance iron transport > ferric cation chelator protein (FPN) (1):
- CsaV3_4G026660

Nutrient uptake > metal homeostasis > iron > long-distance iron transport > metal chelator nicotianamine transporter (TCR) (5):
CsaV3_2G024430 CsaV3_2G024450 CsaV3_2G024460 CsaV3_6G004160 CsaV3_7G001240
